One subsystem of AGORA2 Ochrobactrum anthropi CTS 325, a genome-scale metabolic model of Ochrobactrum anthropi CTS 325, version 2.01: 4 reactions and 6 genes.
Reactions are grouped by the subsystem they have in other AGORA2 strains.

1. Adenine Phosphoribosyltransferase, EC 2.4.2.7, 2.4.2.8
   Adenine + 5-Phospho-alpha-D-ribose 1-diphosphate -> AMP + Diphosphate  (cytoplasm)
   Genes: Q7K_RS0111160 or IR196_RS18285 [WP_010659612.1]

2. Guanine Phosphoribosyltransferase, EC 2.4.2.22, 2.4.2.7, 2.4.2.8
   Guanine + 5-Phospho-alpha-D-ribose 1-diphosphate -> GMP + Diphosphate  (cytoplasm)
   Genes: Q7K_RS0100255 or Q7K_RS0113685

3. Hypoxanthine Phosphoribosyltransferase (Hypoxanthine), EC 2.4.2.8
   Hypoxanthine + 5-Phospho-alpha-D-ribose 1-diphosphate -> IMP + Diphosphate  (cytoplasm)
   Genes: Q7K_RS0100255

4. uracil phosphoribosyltransferase, EC 2.4.2.9
   5-Phospho-alpha-D-ribose 1-diphosphate + uracil -> Diphosphate + UMP  (cytoplasm)
   Genes: unknown gene and (WP_036563629.1 or Q7K_RS0109960)

Subsystem: Nucleotide salvage pathway